Molybdopterin biosynthesis in Rodentibacter heidelbergensis

Class: Cofactor biosynthesis. Proteins placed by automatic annotation (unreviewed entries).

Member: molybdopterin synthase (EC 2.8.1.12). Genes: moaE (BKK48_09280, A0A1V3I6L6)
  2 [molybdopterin-synthase sulfur-carrier protein]-C-terminal-Gly-aminoethanethioate + cyclic pyranopterin phosphate + H2O = molybdopterin + 2 [molybdopterin-synthase sulfur-carrier protein]-C-terminal Gly-Gly + 2 H(+) [RHEA:26333]
Member: molybdopterin adenylyltransferase (EC 2.7.7.75). Genes: BKK48_02000 (A0A1V3IB22)
  molybdopterin + ATP + H(+) = adenylyl-molybdopterin + diphosphate [RHEA:31331]
Member: molybdopterin molybdotransferase (EC 2.10.1.1). Genes: BKK48_07790 (A0A1V3I881)
  adenylyl-molybdopterin + molybdate = Mo-molybdopterin + AMP + H(+) [RHEA:35047]
Member: GTP 3',8-cyclase (EC 4.1.99.22). Genes: moaA (BKK48_09265, A0A1V3I7W0)
  GTP + AH2 + S-adenosyl-L-methionine = (8S)-3',8-cyclo-7,8-dihydroguanosine 5'-triphosphate + 5'-deoxyadenosine + L-methionine + A + H(+) [RHEA:49576]
Member: cyclic pyranopterin monophosphate synthase (EC 4.6.1.17). Genes: moaC (BKK48_09270, A0A1V3I7C5)
  (8S)-3',8-cyclo-7,8-dihydroguanosine 5'-triphosphate = cyclic pyranopterin phosphate + diphosphate [RHEA:49580]
Other members. Genes: BKK48_09275 (A0A1V3I6U1)
